MapMan bin: Cell cycle organisation > cytokinesis > preprophase microtubule organization > mitosis division plane protein (TAN1)
Species: Tarenaya hassleriana
Database: MapMan bin assignment (PLAZA 5.0)
Identifier: 13.4.1.3
Parent bin: Cell cycle organisation > cytokinesis > preprophase microtubule organization

Genes assigned to this bin (1):
- THA.LOC104818696
